A KEGG organism pathway
Organism: Neptunomonas japonica (Prokaryotes > Bacteria > other Gammaproteobacteria > Neptunomonas)
Genes are placed on KEGG's reference pathway by orthology. The organism may not use every step.
Only part of this genome's gene assignments is listed here.

[Interactions and regulation (reference wiring, genes placed by orthology)]
* C18G peptide activates NEJAP_0250 [phoQ].
* hlyD/NEJAP_1656 [acrA] binds hlyB.
* The complex of hlyD/NEJAP_1656 [acrA] + hlyB binds tolC.
* lpxA activates KDO2-lipid A.

[Genes]
* lpxA (NEJAP_0583): UDP-N-acetylglucosamine acyltransferase [K00677; EC 2.3.1.129]
* amiA (NEJAP_3056): N-acetylmuramoyl-L-alanine amidase [K01448; EC 3.5.1.28]
* NEJAP_1656: RND family efflux transporter MFP subunit [K03585]
* hlyD (NEJAP_2564): RND family efflux transporter MFP subunit [K03585]
* dsbA (NEJAP_3637): thiol:disulfide interchange protein DsbA [K03673; EC 1.8.4.15]
* NEJAP_2606: peptidyl-prolyl cis-trans isomerase B [K03767; EC 5.2.1.8]
* NEJAP_3023: serine peptidase [K04771; EC 3.4.21.107]
* NEJAP_0250: two-component system, OmpR family, sensor histidine kinase PhoQ [K07637; EC 2.7.13.3]
* tolC (NEJAP_2566): outer membrane protein [K12340]
* hlyB (NEJAP_2565): RND family efflux transporter integral membrane protein [K18138]

Name of this pathway: Cationic antimicrobial peptide (CAMP) resistance - Neptunomonas japonica
KEGG pathway njp01503
Class: Human Diseases > Drug resistance: antimicrobial

Cationic antimicrobial peptides (CAMPs) play an important role in host defense against microbial infection and are key components of the innate immune response. These are found among all classes of life ranging from prokaryotes to humans. In addition to the natural peptides, thousands of synthetic variants have been produced. CAMPs weaken the integrity of the bacterial inner and outer membranes and subsequently kill bacterial cells. On the other hand, bacteria have developed a number of mechanisms against CAMPs. These resistance mechanisms include decreased affinity to CAMPs by substitution of anionic cell surface constituents with cationic molecules; biosynthesis and crosslinking of cell envelope components; external trapping mechanisms that bind or neutralize the CAMPs by direct secretion of proteins, or the release of CAMPs binding molecules from the host cell surface; membrane efflux pumps; and production of peptidases.
